# Amino acid metabolism > biosynthesis > aspartate family > aspartate-derived amino acids > methionine > L-homocysteine S-methyltransferase activities > methyl-tetrahydrofolate-dependent methionine synthase

Organism: Amborella trichopoda
Source: MapMan bin assignment (PLAZA 5.0)

Genes assigned to this bin (2):
- ATR0697G025
- ATR1120G056

Identifier: 4.1.2.2.6.2.1
Parent bin: Amino acid metabolism > biosynthesis > aspartate family > aspartate-derived amino acids > methionine > L-homocysteine S-methyltransferase activities
